Hexose metabolism in Streptomyces aidingensis

Class: Carbohydrate metabolism. Proteins placed by automatic annotation (unreviewed entries).

Member: aldose 1-epimerase (EC 5.1.3.3). Genes: SAMN05421773_106117 (A0A1I1M6G8)
  alpha-D-glucose = beta-D-glucose [RHEA:10264]
